Organism: Solanum lycopersicum
Source: MapMan bin assignment (PLAZA 5.0)

Genes assigned to this bin (5):
- PHYB1 (phytochrome B1)
- PHYE (phytochrome E)
- PHYF (phytochrome F)
- PHYB2 (phytochrome B2)
- phyA (Phytochrome A)

MapMan bin: External stimuli response > light > red/far red light > phytochrome photoreceptor (PHY)
Identifier: 26.1.1.1
Parent bin: External stimuli response > light > red/far red light
